Amino acid metabolism > degradation > threonine > threonine dehydratase
Pisum sativum, MapMan bin assignment (PLAZA 5.0)

Identifier: 4.2.5.2
Parent bin: Amino acid metabolism > degradation > threonine

Genes assigned to this bin (1):
- Psat6g077520
